# Chromatin organisation > post-translational histone modification > histone lysine methylation > histone methylation reader activities > histone H3K36 methylation reader (EML)

Organism: Glycine max
Source: MapMan bin assignment (PLAZA 5.0)

Genes assigned to this bin (7):
- LOC100807441 (protein EMSY-LIKE 3)
- LOC100789282 (protein EMSY-LIKE 1)
- LOC100781999 (protein EMSY-LIKE 1)
- LOC100811828 (protein EMSY-LIKE 3)
- LOC100791651 (protein EMSY-LIKE 3)
- LOC100780512 (protein EMSY-LIKE 3)
- LOC100790519 (protein EMSY-LIKE 3)

Identifier: 12.3.3.9.2
Parent bin: Chromatin organisation > post-translational histone modification > histone lysine methylation > histone methylation reader activities
